RNA biosynthesis > transcriptional regulation > transcription factor (CAMTA)
Secale cereale, MapMan bin assignment (PLAZA 5.0)

Identifier: 15.5.26
Parent bin: RNA biosynthesis > transcriptional regulation

Genes assigned to this bin (6):
- GWHGASIY037559
- GWHGASIY037112
- GWHGASIY017705
- GWHGASIY008636
- GWHGASIY037575
- GWHGASIY007283
